One subsystem of Aeromonas_bestiarum_S11_bc11_testmultiplegenomes (TheMEMOLab/SalmonMicrobialGenomeAtlas_SMGA), a genome-scale metabolic model of Aeromonas bestiarum: 7 reactions and 8 genes.

1. (S)-3-Hydroxybutanoyl-coa[c] 3-epimerase
   (S)-3-hydroxybutanoyl-CoA(4-) <-> (R)-3-hydroxybutanoyl-CoA(4-)  (cytosol)
   Genes: Aeromonas_bestiarum_S11_bc11__testmultiplegenomes.RAST.CDS.2698 or Aeromonas_bestiarum_S11_bc11__testmultiplegenomes.RAST.CDS.303

2. (R)-3-Hydroxybutanoate:NAD+ oxidoreductase, EC 1.1.1.30
   (R)-3-hydroxybutyrate + NAD+ <-> Acetoacetate + H+ + NADH  (cytosol)
   Genes: Aeromonas_bestiarum_S11_bc11__testmultiplegenomes.RAST.CDS.2163

3. glutaryl-CoA dehydrogenase
   FAD + glutaryl-CoA(5-) + H+ -> crotonoyl-CoA(4-) + CO2 + FADH2  (cytosol)
   Genes: Aeromonas_bestiarum_S11_bc11__testmultiplegenomes.RAST.CDS.3528

4. acyl-CoA dehydrogenase (butanoyl-CoA), EC 1.3.1.44, 1.3.1.9, 1.3.99.2
   crotonoyl-CoA(4-) + H+ + NADH <-> Butanoyl-CoA + NAD+  (cytosol)
   Genes: Aeromonas_bestiarum_S11_bc11__testmultiplegenomes.RAST.CDS.466 or Aeromonas_bestiarum_S11_bc11__testmultiplegenomes.RAST.CDS.2968

5. acyl-CoA dehydrogenase (butanoyl-CoA)
   Butanoyl-CoA + FAD -> crotonoyl-CoA(4-) + FADH2  (cytosol)
   Genes: Aeromonas_bestiarum_S11_bc11__testmultiplegenomes.RAST.CDS.3528

6. Hydroxymethylglutaryl-CoA lyase, EC 4.1.3.4
   Hydroxymethylglutaryl-CoA -> Acetoacetate + Acetyl-CoA  (cytosol)
   Genes: Aeromonas_bestiarum_S11_bc11__testmultiplegenomes.RAST.CDS.2342

7. succinate-semialdehyde dehydrogenase (NADP), reversible
   H2O + NADP+ + Succinic semialdehyde <-> 2 H+ + NADPH + Succinate  (cytosol)
   Genes: Aeromonas_bestiarum_S11_bc11__testmultiplegenomes.RAST.CDS.1714

Genes: Aeromonas_bestiarum_S11_bc11__testmultiplegenomes.RAST.CDS.2698, Aeromonas_bestiarum_S11_bc11__testmultiplegenomes.RAST.CDS.303, Aeromonas_bestiarum_S11_bc11__testmultiplegenomes.RAST.CDS.466, Aeromonas_bestiarum_S11_bc11__testmultiplegenomes.RAST.CDS.2968, Aeromonas_bestiarum_S11_bc11__testmultiplegenomes.RAST.CDS.3528, Aeromonas_bestiarum_S11_bc11__testmultiplegenomes.RAST.CDS.2163, Aeromonas_bestiarum_S11_bc11__testmultiplegenomes.RAST.CDS.2342, Aeromonas_bestiarum_S11_bc11__testmultiplegenomes.RAST.CDS.1714

Subsystem: Butanoate metabolism